Organism: Aliirhizobium cellulosilyticum. Proteins placed by automatic annotation (unreviewed entries).

Sub-pathway: dTMP from thymine
Step 1 of 2: thymidine phosphorylase (EC 2.4.2.4); pyrimidine-nucleoside phosphorylase (EC 2.4.2.2). Genes: deoA (GGE31_003265, A0A7W6S880)
  thymidine + phosphate = 2-deoxy-alpha-D-ribose 1-phosphate + thymine [RHEA:16037]

Pathway: dTMP biosynthesis via salvage pathway (pyrimidine metabolism) in Aliirhizobium cellulosilyticum.
